Organism: Metabacillus lacus. Proteins placed by automatic annotation (unreviewed entries).

Sub-pathway: D-glyceraldehyde 3-phosphate and glycerone phosphate from D-glucose
Step 2 of 4: glucose-6-phosphate isomerase (EC 5.3.1.9). Genes: pgi (GJU40_13320, A0A7X2J1U9)
  alpha-D-glucose 6-phosphate = beta-D-fructose 6-phosphate [RHEA:11816]
Step 3 of 4: 6-phosphofructokinase (EC 2.7.1.11). Genes: pfkA (GJU40_08895, A0A7X2IZC3), pfkA (GJU40_06110, A0A7X2LZI8)
  beta-D-fructose 6-phosphate + ATP = beta-D-fructose 1,6-bisphosphate + ADP + H(+) [RHEA:16109]

Sub-pathway: D-glyceraldehyde 3-phosphate from glycerone phosphate
Step 1 of 1: triose-phosphate isomerase (EC 5.3.1.1). Genes: tpiA (GJU40_09140, A0A7X2IYV4)
  D-glyceraldehyde 3-phosphate = dihydroxyacetone phosphate [RHEA:18585]

Sub-pathway: pyruvate from D-glyceraldehyde 3-phosphate
Step 2 of 5: phosphoglycerate kinase (EC 2.7.2.3). Genes: pgk (GJU40_09145, A0A7X2IYU5)
  (2R)-3-phosphoglycerate + ATP = (2R)-3-phospho-glyceroyl phosphate + ADP [RHEA:14801]
Step 3 of 5: phosphoglycerate mutase (2,3-diphosphoglycerate-dependent) (EC 5.4.2.11); phosphoglycerate mutase (2,3-diphosphoglycerate-independent) (EC 5.4.2.12). Genes: gpmI (GJU40_09135, A0A7X2IZ51)
  (2R)-2-phosphoglycerate = (2R)-3-phosphoglycerate [RHEA:15901]
Step 4 of 5: phosphopyruvate hydratase (EC 4.2.1.11). Genes: eno (GJU40_09130, A0A7X2J046)
  (2R)-2-phosphoglycerate = phosphoenolpyruvate + H2O [RHEA:10164]
Step 5 of 5: pyruvate kinase (EC 2.7.1.40). Genes: pyk (GJU40_06115, A0A7X2LWQ8)
  pyruvate + ATP = phosphoenolpyruvate + ADP + H(+) [RHEA:18157]

Not placed at a step:
Other members. Genes: GJU40_17580 (A0A7X2J220)

Pathway: glycolysis (carbohydrate degradation) in Metabacillus lacus.
